# Solute transport > carrier-mediated transport > solute transporter (MTCC)

Organism: Brassica oleracea
Source: MapMan bin assignment (PLAZA 5.0)

Genes assigned to this bin (114):
- BolC1t00027H
- BolC1t00652H
- BolC1t00654H
- BolC1t01918H
- BolC1t02128H
- BolC1t02385H
- BolC1t02740H
- BolC1t03551H
- BolC2t06268H
- BolC2t06561H
- BolC2t06601H
- BolC2t06712H
- BolC2t06811H
- BolC2t06978H
- BolC2t07411H
- BolC2t07638H
- BolC2t09083H
- BolC2t09207H
- BolC2t09844H
- BolC2t10012H
- BolC2t10191H
- BolC2t10821H
- BolC2t12024H
- BolC2t12440H
- BolC2t12553H
- BolC3t12571H
- BolC3t12611H
- BolC3t12617H
- BolC3t12992H
- BolC3t13204H
- BolC3t13240H
- BolC3t13341H
- BolC3t13557H
- BolC3t13587H
- BolC3t13637H
- BolC3t14701H
- BolC3t14704H
- BolC3t14855H
- BolC3t15627H
- BolC3t16161H
- BolC3t16429H
- BolC3t17383H
- BolC3t18082H
- BolC3t18381H
- BolC3t18790H
- BolC3t18849H
- BolC3t19598H
- BolC3t20048H
- BolC3t20108H
- BolC4t21675H
- BolC4t21683H
- BolC4t21818H
- BolC4t22370H
- BolC4t23570H
- BolC4t25416H
- BolC4t25444H
- BolC4t25561H
- BolC4t25693H
- BolC4t26474H
- BolC4t26750H
- BolC4t27138H
- BolC4t27419H
- BolC4t27420H
- BolC4t27956H
- BolC4t28130H
- BolC4t28273H
- BolC4t28765H
- BolC5t29094H
- BolC5t29283H
- BolC5t29994H
- BolC5t31245H
- BolC5t33137H
- BolC5t34289H
- BolC6t36332H
- BolC6t36535H
- BolC6t36864H
- BolC6t37378H
- BolC6t38225H
- BolC6t38573H
- BolC6t39270H
- BolC6t39748H
- BolC6t39872H
- BolC6t40445H
- BolC7t41015H
- BolC7t43552H
- BolC7t44484H
- BolC7t44621H
- BolC7t44716H
- BolC7t45860H
- BolC8t48759H
- BolC8t48773H
- BolC8t49297H
- BolC8t50537H
- BolC8t50721H
- BolC8t51233H
- BolC8t51432H
- BolC8t51629H
- BolC8t52151H
- BolC9t53015H
- BolC9t53183H
- BolC9t53431H
- BolC9t53507H
- BolC9t53576H
- BolC9t54080H
- BolC9t55753H
- BolC9t56615H
- BolC9t56850H
- BolC9t57649H
- BolC9t57979H
- BolC9t58509H
- BolC9t58816H
- BolC9t59144H
- BolC9t59204H
- BolC9t59692H

Identifier: 24.2.13
Parent bin: Solute transport > carrier-mediated transport
